One subsystem of EMBL GEMs Thioclava dalianensis DLFJ1 1, a genome-scale metabolic model of Thioclava dalianensis DLFJ1 1: 100 reactions and 62 genes.
The model file names no subsystems; reactions are grouped by the subsystem or pathway that their identifiers have in BiGG, VMH, KEGG or MetaCyc, so a group may be only a fragment of its pathway.

1. 2',3'-cyclic-nucleotide phosphodiesterase (UMP) (periplasm), EC 3.1.4.16
   2',3'-Cyclic UMP + H2O => 3'-UMP + H+  (periplasm)
   Genes: WP_038066487.1

2. 3'-nucleotidase (UMP) (periplasm), EC 3.1.3.6
   3'-UMP + H2O => Phosphate + Uridine  (periplasm)
   Genes: WP_038066487.1

3. 2',3'-cyclic-nucleotide phosphodiesterase (CMP) (periplasm), EC 3.1.4.16
   2',3'-Cyclic CMP + H2O => 3'-cmp + H+  (periplasm)
   Genes: WP_038066487.1

4. 3'-nucleotidase (CMP) (periplasm), EC 3.1.3.6
   3'-cmp + H2O => Cytidine + Phosphate  (periplasm)
   Genes: WP_038066487.1

5. 2',3'-cyclic-nucleotide phosphodiesterase (AMP) (periplasm), EC 3.1.4.16
   2',3'-Cyclic AMP + H2O => 3'-AMP + H+  (periplasm)
   Genes: WP_038066487.1

6. 3'-nucleotidase (AMP) (periplasm), EC 3.1.3.6
   3'-AMP + H2O => Adenosine + Phosphate  (periplasm)
   Genes: WP_038066487.1

7. 2',3'-cyclic-nucleotide phosphodiesterase (GMP) (periplasm), EC 3.1.4.16
   2',3'-Cyclic GMP + H2O => 3'-GMP + H+  (periplasm)
   Genes: WP_038066487.1

8. 3'-nucleotidase (GMP) (periplasm), EC 3.1.3.6
   3'-GMP + H2O => Guanosine + Phosphate  (periplasm)
   Genes: WP_038066487.1

9. Adenylate kinase, EC 2.7.4.3
   AMP + ATP <=> 2 ADP  (cytosol)
   Genes: WP_038063038.1 or WP_051693466.1

10. Adentylate kinase (GTP), EC 2.7.4.4
   AMP + GTP <=> ADP + GDP  (cytosol)
   Genes: WP_038063038.1 or WP_051693466.1

11. ADPribose diphosphatase, EC 3.6.1.13
   ADPribose + H2O => AMP + 2 H+ + Alpha-D-Ribose 5-phosphate  (cytosol)
   Genes: WP_038060738.1 or WP_038064386.1 or WP_038069252.1

12. AMP nucleosidase, EC 3.2.2.4
   AMP + H2O => Adenine + Alpha-D-Ribose 5-phosphate  (cytosol)
   Genes: WP_038064338.1

13. Adenine deaminase, EC 3.5.4.2
   Adenine + H+ + H2O => Hypoxanthine + Ammonium  (cytosol)
   Genes: WP_038064339.1

14. Hypoxanthine dehydrogenase, EC 1.17.1.4
   H2O + Hypoxanthine + NAD+ => H+ + NADH + Xanthine  (cytosol)
   Genes: WP_038063754.1 or WP_081856254.1 or WP_081856266.1 or (WP_038064693.1 and WP_038064696.1)

15. Purine-nucleoside phosphorylase (Xanthosine), EC 2.4.2.1
   Phosphate + Xanthosine <=> Alpha-D-Ribose 1-phosphate + Xanthine  (cytosol)
   Genes: WP_038067140.1

16. Purine-nucleoside phosphorylase (Adenosine), EC 2.4.2.1
   Adenosine + Phosphate <=> Adenine + Alpha-D-Ribose 1-phosphate  (cytosol)
   Genes: WP_038067140.1

17. Adenine phosphoribosyltransferase, EC 2.4.2.8
   Adenine + 5-Phospho-alpha-D-ribose 1-diphosphate => AMP + Diphosphate  (cytosol)
   Genes: WP_038067572.1

18. Purine-nucleoside phosphorylase (Deoxyadenosine), EC 2.4.2.1
   Deoxyadenosine + Phosphate <=> 2-Deoxy-D-ribose 1-phosphate + Adenine  (cytosol)
   Genes: WP_038067140.1

19. Deoxyuridine phosphorylase, EC 2.4.2.4
   Deoxyuridine + Phosphate <=> 2-Deoxy-D-ribose 1-phosphate + Uracil  (cytosol)
   Genes: WP_009573626.1 or WP_038064821.1 or WP_038067140.1

20. Purine-nucleoside phosphorylase (Deoxyguanosine), EC 2.4.2.4
   Deoxyguanosine + Phosphate <=> 2-Deoxy-D-ribose 1-phosphate + Guanine  (cytosol)
   Genes: WP_038067140.1

21. Purine-nucleoside phosphorylase (Deoxyinosine), EC 2.4.2.4
   Deoxyinosine + Phosphate <=> 2-Deoxy-D-ribose 1-phosphate + Hypoxanthine  (cytosol)
   Genes: WP_038067140.1

22. Thymidine phosphorylase, EC 2.4.2.4
   Phosphate + Thymidine <=> 2-Deoxy-D-ribose 1-phosphate + Thymine  (cytosol)
   Genes: WP_009573626.1 or WP_038064821.1

23. Hypoxanthine phosphoribosyltransferase (Hypoxanthine), EC 2.4.2.8
   Hypoxanthine + 5-Phospho-alpha-D-ribose 1-diphosphate => IMP + Diphosphate  (cytosol)
   Genes: WP_038060899.1 or WP_038067007.1

24. Purine-nucleoside phosphorylase (Inosine), EC 2.4.2.15
   Inosine + Phosphate <=> Hypoxanthine + Alpha-D-Ribose 1-phosphate  (cytosol)
   Genes: WP_038067140.1

25. Purine-nucleoside phosphorylase (Guanosine), EC 2.4.2.15
   Guanosine + Phosphate <=> Guanine + Alpha-D-Ribose 1-phosphate  (cytosol)
   Genes: WP_038067140.1

26. Guanine deaminase, EC 3.5.4.3
   Guanine + H+ + H2O => Ammonium + Xanthine  (cytosol)
   Genes: WP_038068762.1

27. Xanthine dehydrogenase, EC 1.17.1.4
   H2O + NAD+ + Xanthine => H+ + NADH + Urate  (cytosol)
   Genes: WP_038063754.1 or WP_081856254.1 or WP_081856266.1 or (WP_038064693.1 and WP_038064696.1)

28. Xanthine phosphoribosyltransferase, EC 2.4.2.8
   5-Phospho-alpha-D-ribose 1-diphosphate + Xanthine => Diphosphate + Xanthosine 5'-phosphate  (cytosol)
   Genes: WP_038067007.1

29. 5'-nucleotidase (XMP), EC 3.1.3.5
   H2O + Xanthosine 5'-phosphate => Phosphate + Xanthosine  (cytosol)
   Genes: WP_038066487.1

30. Xanthosine hydrolase, EC 3.2.2.1
   H2O + Xanthosine => D-Ribose + Xanthine  (cytosol)
   Genes: WP_038061149.1

31. Guanine phosphoribosyltransferase, EC 2.4.2.8
   Guanine + 5-Phospho-alpha-D-ribose 1-diphosphate => GMP + Diphosphate  (cytosol)
   Genes: WP_038060899.1 or WP_038067007.1

32. Guanylate kinase (GMP:ATP), EC 2.7.4.8
   ATP + GMP <=> ADP + GDP  (cytosol)
   Genes: WP_038061470.1 or WP_038067039.1

33. 5'-nucleotidase (GMP), EC 3.1.3.5
   GMP + H2O => Guanosine + Phosphate  (cytosol)
   Genes: WP_038066487.1

34. Guanosine kinase, EC 2.7.1.73
   ATP + Guanosine => ADP + GMP + H+  (cytosol)
   Genes: WP_051693504.1

35. Uracil phosphoribosyltransferase, EC 2.4.2.9
   5-Phospho-alpha-D-ribose 1-diphosphate + Uracil => Diphosphate + UMP  (cytosol)
   Genes: WP_038064816.1

36. 5'-nucleotidase (UMP), EC 3.1.3.5
   H2O + UMP => Phosphate + Uridine  (cytosol)
   Genes: WP_038066487.1

37. UMP kinase, EC 2.7.4.4
   ATP + UMP <=> ADP + UDP  (cytosol)
   Genes: WP_038065033.1 or WP_038065271.1

38. Ap4A synthetase, EC 2.7.7
   2 ATP + H+ => P1,P4-Bis(5'-adenosyl) tetraphosphate + Diphosphate  (cytosol)
   Genes: WP_038063664.1

39. Ap4A hydrolase, EC 3.6.1.41
   P1,P4-Bis(5'-adenosyl) tetraphosphate + H2O => 2 ADP + 2 H+  (cytosol)
   Genes: WP_038065297.1

40. ATP amine hydrolysis (spontaneous), EC 3.5.4.18
   ATP + H+ + H2O => ITP + Ammonium  (cytosol)
   Genes: none (spontaneous)

41. Adentylate kinase (ITP)
   AMP + ITP <=> ADP + IDP  (cytosol)
   Genes: WP_038063038.1 or WP_051693466.1

42. Nucleoside-triphosphatase (ITP), EC 3.6.1.5
   H2O + ITP => H+ + IDP + Phosphate  (cytosol)
   Genes: WP_038067874.1

43. Nucleoside triphosphate pyrophosphorylase (itp), EC 3.6.1.8
   H2O + ITP => H+ + IMP + Diphosphate  (cytosol)
   Genes: WP_038067842.1

44. Cytidylate kinase (CMP), EC 2.7.4.25
   ATP + CMP <=> ADP + CDP  (cytosol)
   Genes: WP_038065271.1

45. Nucleoside-diphosphate kinase (ATP:CDP), EC 2.7.4.6
   ATP + CDP <=> ADP + CTP  (cytosol)
   Genes: WP_038061136.1 or WP_038063038.1

46. Nucleoside-triphosphatase (CTP), EC 3.6.1.5
   CTP + H2O => CDP + H+ + Phosphate  (cytosol)
   Genes: WP_038067874.1

47. Ribonucleoside-diphosphate reductase (CDP), EC 1.17.4.1
   CDP + Reduced thioredoxin => DCDP + H2O + Oxidized thioredoxin  (cytosol)
   Genes: WP_038064193.1 or WP_038066908.1 or WP_038066995.1 or WP_038069032.1 or (WP_038063792.1 and WP_038063793.1)

48. Cytidylate kinase (dCMP), EC 2.7.4.25
   ATP + DCMP <=> ADP + DCDP  (cytosol)
   Genes: WP_038065271.1

49. Nucleoside-diphosphate kinase (ATP:dCDP), EC 2.7.4.6
   ATP + DCDP <=> ADP + DCTP  (cytosol)
   Genes: WP_038061136.1 or WP_038063038.1

50. DCTP deaminase, EC 3.5.4.13
   DCTP + H+ + H2O => DUTP + Ammonium  (cytosol)
   Genes: WP_038066857.1

51. DUTP diphosphatase, EC 3.6.1.23
   DUTP + H2O => DUMP + H+ + Diphosphate  (cytosol)
   Genes: WP_081856283.1

52. 5'-nucleotidase (dUMP), EC 3.1.3.89
   DUMP + H2O => Deoxyuridine + Phosphate  (cytosol)
   Genes: WP_038066487.1

53. Deoxyuridine kinase (ATP:Deoxyuridine), EC 2.7.1.21
   ATP + Deoxyuridine => ADP + DUMP + H+  (cytosol)
   Genes: WP_038064635.1 or WP_038067369.1

54. Uridylate kinase (dUMP), EC 2.7.4.9
   ATP + DUMP <=> ADP + DUDP  (cytosol)
   Genes: WP_038065033.1

55. Nucleoside-diphosphate kinase (ATP:dUDP), EC 2.7.4.6
   ATP + DUDP <=> ADP + DUTP  (cytosol)
   Genes: WP_038061136.1 or WP_038063038.1

56. Nucleoside triphosphate pyrophosphorylase (dctp), EC 3.6.1.65
   DCTP + H2O => DCMP + H+ + Diphosphate  (cytosol)
   Genes: WP_038060929.1 or WP_038064354.1 or WP_038069252.1

57. 5'-nucleotidase (dCMP), EC 3.1.3.89
   DCMP + H2O => Deoxycytidine + Phosphate  (cytosol)
   Genes: WP_038066487.1

58. Deoxycytidine deaminase, EC 3.5.4.5
   Deoxycytidine + H+ + H2O => Deoxyuridine + Ammonium  (cytosol)
   Genes: WP_038064824.1

59. Ribonucleoside-diphosphate reductase (CDP) (glutaredoxin)
   CDP + Glutaredoxin (reduced) => DCDP + Glutaredoxin (oxidized) + H2O  (cytosol)
   Genes: (WP_038063792.1 and WP_038063793.1 and WP_038065725.1) or (WP_038063792.1 and WP_038063793.1 and WP_038068223.1)

60. Nucleoside triphosphate pyrophosphorylase (ctp), EC 3.6.1.8
   CTP + H2O => CMP + H+ + Diphosphate  (cytosol)
   Genes: WP_038060929.1 or WP_038064354.1 or WP_038069252.1

61. Diguanylate cyclase
   2 GTP => 2 Diphosphate + Cyclic diguanosine monophosphate  (cytosol)
   Genes: WP_038060868.1 or WP_038061708.1 or WP_038065595.1 or WP_038066508.1 or WP_038066511.1 or WP_038066523.1 or WP_038067884.1 or WP_051693228.1 or WP_051693408.1 or WP_051693469.1 or WP_074854834.1

62. GTP amine hydrolysis (spontaneous)
   GTP + H+ + H2O => Ammonium + XTP  (cytosol)
   Genes: none (spontaneous)

63. Nucleoside triphosphate pyrophosphorylase (xtp), EC 3.6.1.66
   H2O + XTP => H+ + Diphosphate + Xanthosine 5'-phosphate  (cytosol)
   Genes: WP_038067842.1

64. Inosine hydrolase, EC 3.2.2.8
   H2O + Inosine => Hypoxanthine + D-Ribose  (cytosol)
   Genes: WP_038061149.1

65. Insosine kinase, EC 2.7.1.73
   ATP + Inosine => ADP + H+ + IMP  (cytosol)
   Genes: WP_051693504.1

66. Linear diguanylate phosphodiesterase
   H2O + 5-Phosphoguanylyl(3->5)guanosine => 2 GMP + H+  (cytosol)

67. Nucleoside-diphosphate kinase (ATP:GDP), EC 2.7.4.6
   ATP + GDP <=> ADP + GTP  (cytosol)
   Genes: WP_038061136.1 or WP_038063038.1

68. Nucleoside-diphosphate kinase (ATP:UDP), EC 2.7.4.6
   ATP + UDP <=> ADP + UTP  (cytosol)
   Genes: WP_038061136.1 or WP_038063038.1

69. Nucleoside triphosphate pyrophosphorylase (utp), EC 3.6.1.8
   H2O + UTP => H+ + Diphosphate + UMP  (cytosol)
   Genes: WP_038060929.1

70. Nicotinate-nucleotide adenylyltransferase, EC 2.7.7.18
   ATP + H+ + Nicotinate D-ribonucleotide <=> Deamino-NAD+ + Diphosphate  (cytosol)
   Genes: WP_051693468.1

71. 5'-nucleotidase (CMP), EC 3.1.3.91
   CMP + H2O => Cytidine + Phosphate  (cytosol)
   Genes: WP_038066487.1

72. Cytidine deaminase, EC 3.5.4.5
   Cytidine + H+ + H2O => Ammonium + Uridine  (cytosol)
   Genes: WP_038064824.1

73. 5'-nucleotidase (AMP), EC 3.1.3.5
   AMP + H2O => Adenosine + Phosphate  (cytosol)
   Genes: WP_038066487.1

74. Adenosine kinase, EC 2.7.1.74
   Adenosine + ATP => ADP + AMP + H+  (cytosol)
   Genes: WP_038063038.1

75. Nucleoside-triphosphatase (GTP), EC 3.6.5.6
   GTP + H2O => GDP + H+ + Phosphate  (cytosol)
   Genes: WP_038067874.1

76. Nucleoside triphosphate pyrophosphorylase (gtp), EC 3.6.1.8
   GTP + H2O => GMP + H+ + Diphosphate  (cytosol)
   Genes: WP_038060929.1 or WP_038064354.1

77. Nucleoside triphosphate pyrophosphorylase (atp), EC 3.6.1.8
   ATP + H2O => AMP + H+ + Diphosphate  (cytosol)
   Genes: WP_038060929.1

78. Ribonucleoside-diphosphate reductase (ADP), EC 1.17.4.1
   ADP + Reduced thioredoxin => DADP + H2O + Oxidized thioredoxin  (cytosol)
   Genes: WP_038064193.1 or WP_038066908.1 or WP_038066995.1 or WP_038069032.1

79. Deoxyadenylate kinase, EC 2.7.4.3
   ATP + DAMP <=> ADP + DADP  (cytosol)
   Genes: WP_038063038.1 or WP_038064391.1 or WP_051693466.1

80. Nucleoside-diphosphate kinase (ATP:dADP), EC 2.7.4.6
   ATP + DADP <=> ADP + DATP  (cytosol)
   Genes: WP_038061136.1 or WP_038063038.1

81. DATP amine hydrolysis (spontaneous)
   DATP + H+ + H2O => DITP + Ammonium  (cytosol)
   Genes: none (spontaneous)

82. Nucleoside triphosphate pyrophosphorylase (ditp), EC 3.6.1.66
   DITP + H2O => DIMP + H+ + Diphosphate  (cytosol)
   Genes: WP_038067842.1

83. 5'-nucleotidase (dIMP)
   DIMP + H2O => Deoxyinosine + Phosphate  (cytosol)

84. Nucleoside triphosphate pyrophosphorylase (datp), EC 3.6.1.19
   DATP + H2O => DAMP + H+ + Diphosphate  (cytosol)
   Genes: WP_038060929.1

85. 5'-nucleotidase (dAMP), EC 3.1.3.89
   DAMP + H2O => Deoxyadenosine + Phosphate  (cytosol)
   Genes: WP_038066487.1

86. Ribonucleoside-diphosphate reductase (ADP) (glutaredoxin)
   ADP + Glutaredoxin (reduced) => DADP + Glutaredoxin (oxidized) + H2O  (cytosol)
   Genes: (WP_038063792.1 and WP_038063793.1 and WP_038065725.1) or (WP_038063792.1 and WP_038063793.1 and WP_038068223.1)

87. Ribonucleoside-diphosphate reductase (GDP), EC 1.17.4.1
   GDP + Reduced thioredoxin => DGDP + H2O + Oxidized thioredoxin  (cytosol)
   Genes: WP_038064193.1 or WP_038066908.1 or WP_038066995.1 or WP_038069032.1 or (WP_038063792.1 and WP_038063793.1)

88. Deoxyguanylate kinase (dGMP:ATP), EC 2.7.4.8
   ATP + DGMP <=> ADP + DGDP  (cytosol)
   Genes: WP_038061470.1 or WP_038067039.1

89. Nucleoside-diphosphate kinase (ATP:dGDP), EC 2.7.4.6
   ATP + DGDP <=> ADP + DGTP  (cytosol)
   Genes: WP_038061136.1 or WP_038063038.1

90. Nucleoside triphosphate pyrophosphorylase (dgtp), EC 3.6.1.19
   DGTP + H2O => DGMP + H+ + Diphosphate  (cytosol)
   Genes: WP_038060929.1 or WP_038064354.1

91. 5'-nucleotidase (dGMP), EC 3.1.3.89
   DGMP + H2O => Deoxyguanosine + Phosphate  (cytosol)
   Genes: WP_038066487.1

92. Nucleoside triphosphate tripolyhydrolase, EC 3.1.5.1
   DGTP + H2O => Deoxyguanosine + Inorganic triphosphate  (cytosol)
   Genes: WP_038063311.1

93. Ribonucleoside-diphosphate reductase (GDP) (glutaredoxin)
   GDP + Glutaredoxin (reduced) => DGDP + Glutaredoxin (oxidized) + H2O  (cytosol)
   Genes: (WP_038063792.1 and WP_038063793.1 and WP_038065725.1) or (WP_038063792.1 and WP_038063793.1 and WP_038068223.1)

94. Ribonucleoside-diphosphate reductase (UDP), EC 1.17.4.1
   Reduced thioredoxin + UDP => DUDP + H2O + Oxidized thioredoxin  (cytosol)
   Genes: WP_038064193.1 or WP_038066908.1 or WP_038066995.1 or WP_038069032.1

95. Ribonucleoside-diphosphate reductase (UDP) (glutaredoxin)
   Glutaredoxin (reduced) + UDP => DUDP + Glutaredoxin (oxidized) + H2O  (cytosol)
   Genes: (WP_038063792.1 and WP_038063793.1 and WP_038065725.1) or (WP_038063792.1 and WP_038063793.1 and WP_038068223.1)

96. DTMP kinase, EC 2.7.4.9
   ATP + DTMP <=> ADP + DTDP  (cytosol)
   Genes: WP_038063545.1

97. Nucleoside-diphosphate kinase (ATP:dTDP), EC 2.7.4.6
   ATP + DTDP <=> ADP + DTTP  (cytosol)
   Genes: WP_038061136.1 or WP_038063038.1

98. Nucleoside triphosphate pyrophosphorylase (dttp), EC 3.6.1.19
   DTTP + H2O => DTMP + H+ + Diphosphate  (cytosol)
   Genes: WP_038060929.1

99. 5'-nucleotidase (dTMP), EC 3.1.3.89
   DTMP + H2O => Phosphate + Thymidine  (cytosol)
   Genes: WP_038066487.1

100. Thymidine kinase (ATP:thymidine), EC 2.7.1.21
   ATP + Thymidine => ADP + DTMP + H+  (cytosol)
   Genes: WP_038064635.1 or WP_038067369.1

Subsystem: Nucleotide Salvage Pathway